# Fluorobenzoate degradation - Chamaesiphon minutus
KEGG pathway cmp00364
Organism: Chamaesiphon minutus (Prokaryotes > Bacteria > Cyanobacteriota > Chamaesiphon)
Projected from a reference pathway through KEGG orthologs, so not all of it need apply to this organism.
Class: Metabolism > Xenobiotics biodegradation and metabolism

## Reactions
* Bromoxynil => 3,5-Dibromo-4-hydroxybenzamide. Bromoxynil + H2O <=> 3,5-Dibromo-4-hydroxybenzamide (R07780, EC 4.2.1.84). Catalysed by nitrile hydratase subunit alpha: Cha6605_2559; nitrile hydratase subunit beta: Cha6605_2558.
* 5-Fluoromuconolactone => 2-Maleylacetate. 5-Fluoromuconolactone + H2O <=> 2-Maleylacetate + Hydrofluoric acid (R08120, EC 3.1.1.45). Catalysed by carboxymethylenebutenolidase: Cha6605_0190, Cha6605_3457, Cha6605_1546.
* 4-Fluoromuconolactone => 2-Maleylacetate. 4-Fluoromuconolactone + H2O <=> 2-Maleylacetate + Hydrofluoric acid (R08121, EC 3.1.1.45). Catalysed by carboxymethylenebutenolidase: Cha6605_0190, Cha6605_3457, Cha6605_1546.
